Protoheme biosynthesis in Cytospora schulzeri

Class: Porphyrin-containing compound metabolism. Proteins placed by automatic annotation (unreviewed entries).

Sub-pathway: protoheme from protoporphyrin-IX
Step 1 of 1: protoporphyrin ferrochelatase (EC 4.98.1.1). Genes: VMCG_02399 (A0A423X0J3)
  heme b + 2 H(+) = protoporphyrin IX + Fe(2+) [RHEA:22584]
